# Clade-specific metabolism > Brassicaceae > glucosinolate biosynthesis > methylthioalkylmalate isomerase heterodimer > small subunit

Organism: Digitaria exilis
Source: MapMan bin assignment (PLAZA 5.0)

Genes assigned to this bin (1):
- Dexi1A01G0022270

Identifier: 30.1.1.3.2
Parent bin: Clade-specific metabolism > Brassicaceae > glucosinolate biosynthesis > methylthioalkylmalate isomerase heterodimer
